KDO(2)-lipid A biosynthesis in Atlantibacter hermannii NBRC 105704

Class: Glycolipid biosynthesis. Proteins placed by automatic annotation (unreviewed entries).

Sub-pathway: KDO(2)-lipid A from CMP-3-deoxy-D-manno-octulosonate and lipid IV(A)
Step 3 of 4: Kdo2-lipid IVA acyltransferase (EC 2.3.1.241). Genes: htrB (EH105704_03_01990, H5V136)
  an alpha-Kdo-(2->4)-alpha-Kdo-(2->6)-lipid IVA + a fatty acyl-[ACP] = an alpha-Kdo-(2->4)-alpha-Kdo-(2->6)-(acyl)-lipid IVA + holo-[ACP] [RHEA:69396]
Step 4 of 4: acyl-Kdo2-lipid IVA acyltransferase (EC 2.3.1.243). Genes: msbB (EH105704_01_03480, H5UWQ8)
  an alpha-Kdo-(2->4)-alpha-Kdo-(2->6)-(acyl)-lipid IVA + a fatty acyl-[ACP] = an alpha-Kdo-(2->4)-alpha-Kdo-(2->6)-lipid A + holo-[ACP] [RHEA:69400]

Not placed at a step:
Other members. Genes: acpP (EH105704_03_02480, H5V184)
